Cobalamine/B12 biosynthesis in Gloeothece verrucosa PCC 7822

Genome GCF_000147335.1 (Cyanobacteriota); 19 of 24 orthologous groups present.

- CysG, Uroporphyrinogen-III C-methyltransferase (COG0007; EC 2.1.1.107): CYAN7822_RS17450 (WP_041933291.1, 264 aa), CYAN7822_RS18580 (WP_013323797.1, 250 aa), CYAN7822_RS20735 (WP_013324209.1, 507 aa)
  uroporphyrinogen III + 2 S-adenosyl-L-methionine = precorrin-2 + 2 S-adenosyl-L-homocysteine + H(+)
- CobF, Precorrin-2 methylase (COG2243; EC 2.1.1.130): CYAN7822_RS09765 (WP_013322090.1, 236 aa)
  precorrin-2 + S-adenosyl-L-methionine = precorrin-3A + S-adenosyl-L-homocysteine + H(+)
- CobJ, Precorrin-3B methylase (COG1010; EC 2.1.1.131): CYAN7822_RS21545 (WP_013324368.1, 618 aa)
  precorrin-3B + S-adenosyl-L-methionine = precorrin-4 + S-adenosyl-L-homocysteine + 3 H(+)
- CobM, Precorrin-4 methylase (COG2875; EC 2.1.1.133;EC 2.1.1.271): CYAN7822_RS02835 (WP_013320734.1, 263 aa)
  precorrin-4 + S-adenosyl-L-methionine = precorrin-5 + S-adenosyl-L-homocysteine; Co-precorrin-4 + S-adenosyl-L-methionine = Co-precorrin-5A + S-adenosyl-L-homocysteine + H(+)
- CobK, Precorrin-6x reductase (COG2099; EC 1.3.1.54): CYAN7822_RS07795 (WP_013321698.1, 258 aa)
  precorrin-6B + NADP(+) = precorrin-6A + NADPH + 2 H(+)
- CobL, Precorrin-6B methylase 1 (COG2241; EC 2.1.1.132): CYAN7822_RS13075 (WP_013322751.1, 430 aa)
  precorrin-6B + 2 S-adenosyl-L-methionine = precorrin-8X + 2 S-adenosyl-L-homocysteine + CO2 + 3 H(+)
- CobL, Precorrin-6B methylase 2 (COG2242; EC 2.1.1.132): CYAN7822_RS00480 (WP_013320262.1, 197 aa), CYAN7822_RS13075 (WP_013322751.1, 430 aa)
  precorrin-6B + 2 S-adenosyl-L-methionine = precorrin-8X + 2 S-adenosyl-L-homocysteine + CO2 + 3 H(+)
- CobH, Precorrin-8X methylmutase CbiC/CobH (COG2082; EC 5.4.99.61): CYAN7822_RS13070 (WP_013322750.1, 207 aa), CYAN7822_RS16080 (WP_013323312.1, 209 aa)
  precorrin-8X + 3 H(+) = hydrogenobyrinate
- CobB, Cobyrinic acid a,c-diamide synthase (COG1797; EC 6.3.5.9;EC6.3.5.11): CYAN7822_RS20450 (WP_216701618.1, 465 aa)
  hydrogenobyrinate + 2 L-glutamine + 2 ATP + 2 H2O = hydrogenobyrinate a,c-diamide + 2 L-glutamate + 2 ADP + 2 phosphate + 2 H(+); cob(II)yrinate + 2 L-glutamine + 2 ATP + 2 H2O = cob(II)yrinate a,c diamide + 2 L-glutamate + 2 ADP + 2 phosphate + 2 H(+)
- CobN, Cobalamin biosynthesis protein CobN, Mg-chelatase (COG1429; EC 6.6.1.2): CYAN7822_RS06955 (WP_013321532.1, 1256 aa), CYAN7822_RS13975 (WP_013322921.1, 1333 aa), CYAN7822_RS26760 (WP_013325393.1, 1261 aa)
  hydrogenobyrinate a,c-diamide + Co(2+) + ATP + H2O = cob(II)yrinate a,c diamide + ADP + phosphate + 5 H(+)
- BtuR, ATP:corrinoid adenosyltransferase (COG2109; EC 2.5.1.17): CYAN7822_RS13430 (WP_013322817.1, 205 aa)
  (1) 2 cob(II)alamin + reduced [electron-transfer flavoprotein] + 2 ATP = 2 adenosylcob(III)alamin + 2 triphosphate + oxidized [electron-transfer flavoprotein] + 3 H(+). (2) 2 cob(II)yrinate a,c diamide + reduced [electron-transfer flavoprotein] + 2 ATP = 2 adenosylcob(III)yrinate a,c-diamide + 2 triphosphate + oxidized [electron-transfer flavoprotein] + 3 H(+)
- CobQ, Cobyric acid synthase (COG1492; EC 6.3.5.10): CYAN7822_RS01380 (WP_013320443.1, 495 aa)
  adenosylcob(III)yrinate a,c-diamide + 4 L-glutamine + 4 ATP + 4 H2O = adenosylcob(III)yrate + 4 L-glutamate + 4 ADP + 4 phosphate + 4 H(+)
- CbiB, Cobalamin biosynthesis protein CobD/CbiB (COG1270; EC 6.3.1.10): CYAN7822_RS13945 (WP_013322915.1, 332 aa)
  (1) (R)-1-aminopropan-2-yl phosphate + adenosylcob(III)yrate + ATP = adenosylcob(III)inamide phosphate + ADP + phosphate + H(+). (2) (R)-1-aminopropan-2-ol + adenosylcob(III)yrate + ATP = adenosylcob(III)inamide + ADP + phosphate + H(+)
- CobU, Adenosyl cobinamide kinase/adenosyl cobinamide phosphate guanylyltransferase (COG2087; EC 2.7.7.62;EC 2.7.1.156): CYAN7822_RS15420 (WP_013323203.1, 194 aa)
  adenosylcob(III)inamide phosphate + GTP + H(+) = adenosylcob(III)inamide-GDP + diphosphate; (1) adenosylcob(III)inamide + GTP = adenosylcob(III)inamide phosphate + GDP + H(+). (2) adenosylcob(III)inamide + ATP = adenosylcob(III)inamide phosphate + ADP + H(+)
- CobS, Cobalamin synthase CobS (adenosylcobinamide-GDP ribazoletransferase) (COG0368; EC 2.7.8.26): CYAN7822_RS03770 (WP_013320916.1, 264 aa)
  (1) alpha-ribazole + adenosylcob(III)inamide-GDP = adenosylcob(III)alamin + GMP + H(+). (2) alpha-ribazole 5'-phosphate + adenosylcob(III)inamide-GDP = adenosylcob(III)alamin 5'-phosphate + GMP + H(+)
- SirB, Sirohydrochlorin ferrochelatase (COG2138; EC 4.99.1.3): CYAN7822_RS01025 (WP_013320373.1, 328 aa), CYAN7822_RS18585 (WP_013323798.1, 270 aa)
  (1) Co-sirohydrochlorin + 2 H(+) = sirohydrochlorin + Co(2+). (2) Co-precorrin-2 + 3 H(+) = precorrin-2 + Co(2+)
- CbiG, Cobalt-precorrin 5A hydrolase (COG2073; EC 3.7.1.12): CYAN7822_RS21545 (WP_013324368.1, 618 aa)
  Co-precorrin-5A + H2O = Co-precorrin-5B + acetaldehyde + H(+)
- CbiD, Cobalt-precorrin-5B methyltransferase (COG1903; EC 2.1.1.195): CYAN7822_RS17255 (WP_216701611.1, 390 aa)
  Co-precorrin-5B + S-adenosyl-L-methionine = Co-precorrin-6A + S-adenosyl-L-homocysteine
- CobT, NaMN:DMB phosphoribosyltransferase (COG2038; EC 2.4.2.21): CYAN7822_RS17865 (WP_013323659.1, 367 aa)
  5,6-dimethylbenzimidazole + nicotinate beta-D-ribonucleotide = alpha-ribazole 5'-phosphate + nicotinate + H(+)
Not found in this genome: CobT2 (COG4547), PduO (COG2096), CobY (COG2266), CbiK (COG4822), CbiZ (COG1865)
